# Protein biosynthesis > organelle machinery > mitochondrial ribosome > small ribosomal subunit proteome > component mtRPS11

Organism: Lonicera japonica
Source: MapMan bin assignment (PLAZA 5.0)

Genes assigned to this bin (1):
- Lj9C390T7

Identifier: 17.7.1.2.9
Parent bin: Protein biosynthesis > organelle machinery > mitochondrial ribosome > small ribosomal subunit proteome
